Organism: Manihot esculenta
Source: PlantRegMap
Method: promoter motif matches that lie in conserved elements or pass the FunTFBS conservation filter

Targets with a functional binding site (FunTFBS) (82):
Manes.06G086100 Manes.14G065600 Manes.08G032800 Manes.01G160800 Manes.14G069700 Manes.02G084300 Manes.16G032200 Manes.06G158800 Manes.11G140300 Manes.13G024300 Manes.08G036500 Manes.14G103000 Manes.10G019700 Manes.09G160000 Manes.01G255300 Manes.01G074400 Manes.12G022000 Manes.05G008900 Manes.17G056600 Manes.05G149400 Manes.14G105800 Manes.03G141300 Manes.14G096200 Manes.01G228800 Manes.14G016800
Manes.15G033400 Manes.02G145900 Manes.12G156000 Manes.02G164500 Manes.01G255100 Manes.16G023800 Manes.13G016200 Manes.11G061200 Manes.07G063600 Manes.02G034300 Manes.02G096700 Manes.09G023600 Manes.07G130100 Manes.05G137600 Manes.17G102100 Manes.01G160900 Manes.S064600 Manes.17G124200 Manes.08G147800 Manes.02G027700 Manes.05G032800 Manes.09G065200 Manes.18G047000 Manes.12G009500 Manes.02G115400
Manes.15G174800 Manes.06G007600 Manes.01G001000 Manes.14G016600 Manes.02G059300 Manes.18G074700 Manes.02G011300 Manes.12G059100 Manes.01G108700 Manes.14G050100 Manes.06G052100 Manes.05G148100 Manes.14G125600 Manes.07G123000 Manes.16G003900 Manes.01G231100 Manes.14G017100 Manes.15G089900 Manes.02G161100 Manes.S076800 Manes.14G016700 Manes.06G086000 Manes.15G046200 Manes.16G113500 Manes.01G262200
Manes.15G039700 Manes.13G040700 Manes.08G018300 Manes.05G065300 Manes.16G022200 Manes.02G051000 Manes.07G073000

Targets with a motif in a conserved element (192):
Manes.01G051300, Manes.01G118000, Manes.01G203200, Manes.01G210700, Manes.01G229900, Manes.01G233400, Manes.01G273000, Manes.02G020800, Manes.02G024500, Manes.02G034800, Manes.02G055300, Manes.02G075900, Manes.02G095100, Manes.02G101000, Manes.02G127500, Manes.02G145600, Manes.02G149300, Manes.02G166600, Manes.02G166800, Manes.02G173700, Manes.02G198300, Manes.03G021400, Manes.03G042600, Manes.03G048200, Manes.03G067000,
Manes.03G124800, Manes.03G143500, Manes.03G157400, Manes.03G167300, Manes.03G172600, Manes.03G183300, Manes.03G206400, Manes.04G004300, Manes.04G078400, Manes.04G082300, Manes.04G100800, Manes.04G119000, Manes.04G140500, Manes.04G143200, Manes.04G162300, Manes.05G004200, Manes.05G010400, Manes.05G058300, Manes.05G103900, Manes.05G105900, Manes.05G110200, Manes.05G133200, Manes.05G137800, Manes.05G140900, Manes.05G150100,
Manes.05G153500, Manes.05G154200, Manes.05G183200, Manes.05G183500, Manes.05G203900, Manes.06G028200, Manes.06G031800, Manes.06G040500, Manes.06G048300, Manes.06G054300, Manes.06G068600, Manes.06G078700, Manes.06G098800, Manes.06G105100, Manes.06G109600, Manes.06G110600, Manes.06G137500, Manes.06G159400, Manes.07G014200, Manes.07G030500, Manes.07G066200, Manes.07G093300, Manes.07G094300, Manes.07G124500, Manes.07G130000,
Manes.07G132700, Manes.08G007800, Manes.08G069600, Manes.08G097200, Manes.08G101700, Manes.08G106900, Manes.08G107000, Manes.08G108200, Manes.08G123000, Manes.08G124700, Manes.08G125900, Manes.08G132600, Manes.09G000500, Manes.09G068100, Manes.09G081100, Manes.09G099400, Manes.09G147300, Manes.09G151200, Manes.09G159200, Manes.09G161600, Manes.09G171400, Manes.09G182000, Manes.09G185900, Manes.09G187700, Manes.10G009700,
Manes.10G021300, Manes.10G039400, Manes.10G102200, Manes.10G106500, Manes.10G139100, Manes.11G012000, Manes.11G018000, Manes.11G073300, Manes.11G079500, Manes.11G081600, Manes.11G095600, Manes.11G125200, Manes.11G125300, Manes.11G162300, Manes.12G041300, Manes.12G049600, Manes.12G109400, Manes.12G141300, Manes.12G143500, Manes.12G146600, Manes.12G148100, Manes.12G149200, Manes.12G150200, Manes.12G152200, Manes.12G152600,
Manes.13G000400, Manes.13G032100, Manes.13G039800, Manes.13G040500, Manes.13G042400, Manes.13G054800, Manes.13G066200, Manes.13G071800, Manes.13G084200, Manes.13G114900, Manes.13G116000, Manes.13G117600, Manes.13G117700, Manes.13G143500, Manes.14G009200, Manes.14G029600, Manes.14G102400, Manes.14G108200, Manes.14G108600, Manes.14G113500, Manes.14G115700, Manes.14G121100, Manes.14G138200, Manes.14G170200, Manes.15G003500,
Manes.15G024100, Manes.15G031100, Manes.15G036100, Manes.15G043800, Manes.15G052300, Manes.15G056900, Manes.15G073300, Manes.15G084700, Manes.15G085800, Manes.15G090900, Manes.15G116100, Manes.15G127200, Manes.15G128500, Manes.15G131400, Manes.15G145400, Manes.15G164300, Manes.16G011700, Manes.16G013100, Manes.16G049300, Manes.16G087800, Manes.16G091300, Manes.16G115300, Manes.16G116200, Manes.17G041900, Manes.17G044300,
Manes.17G062700, Manes.17G070400, Manes.17G080700, Manes.17G086400, Manes.17G092100, Manes.17G102300, Manes.17G105600, Manes.18G021600, Manes.18G029600, Manes.18G031200, Manes.18G064000, Manes.18G087700, Manes.18G102300, Manes.18G116700, Manes.18G124600, Manes.S072400, Manes.S076700

Regulon: Manes.02G055900 targets
